Organism: Microcaecilia unicolor. Proteins placed by automatic annotation (unreviewed entries).

Sub-pathway: AMP from IMP
Step 1 of 2: adenylosuccinate synthase (EC 6.3.4.4). Genes: ADSS2 (A0A6P7XIR8), ADSS1 (A0A6P7Z3D7), LOC115480479 (A0A6P7ZIB9)
  IMP + L-aspartate + GTP = N(6)-(1,2-dicarboxyethyl)-AMP + GDP + phosphate + 2 H(+) [RHEA:15753]
Step 2 of 2: adenylosuccinate lyase (EC 4.3.2.2). Genes: ADSL (A0A6P7YNU7)
  (2S)-2-[5-amino-1-(5-phospho-beta-D-ribosyl)imidazole-4-carboxamido]succinate = 5-amino-1-(5-phospho-beta-D-ribosyl)imidazole-4-carboxamide + fumarate [RHEA:23920]
  N(6)-(1,2-dicarboxyethyl)-AMP = fumarate + AMP [RHEA:16853]

Pathway: AMP biosynthesis via de novo pathway (purine metabolism) in Microcaecilia unicolor.
